Tricarboxylic acid cycle in Herbihabitans rhizosphaerae

Class: Carbohydrate metabolism. Proteins placed by automatic annotation (unreviewed entries).

Sub-pathway: isocitrate from oxaloacetate
Step 1 of 2: citrate synthase (unknown stereospecificity) (EC 2.3.3.16); citrate (Si)-synthase (EC 2.3.3.1). Genes: EV193_111109 (A0A4Q7KEP3), EV193_103284 (A0A4Q7KWK3)
  oxaloacetate + acetyl-CoA + H2O = citrate + CoA + H(+) [RHEA:16845]
Step 2 of 2: aconitate hydratase (EC 4.2.1.3). Genes: EV193_102233 (A0A4Q7L293)
  citrate = D-threo-isocitrate [RHEA:10336]

Sub-pathway: succinyl-CoA from 2-oxoglutarate (dehydrogenase route)
Step 1 of 1: dihydrolipoyllysine-residue succinyltransferase (EC 2.3.1.61); oxoglutarate dehydrogenase (succinyl-transferring) (EC 1.2.4.2). Genes: EV193_111169 (A0A4Q7KEU6)
  N(6)-[(R)-dihydrolipoyl]-L-lysyl-[protein] + succinyl-CoA = N(6)-[(R)-S(8)-succinyldihydrolipoyl]-L-lysyl-[protein] + CoA [RHEA:15213]
  N(6)-[(R)-lipoyl]-L-lysyl-[protein] + 2-oxoglutarate + H(+) = N(6)-[(R)-S(8)-succinyldihydrolipoyl]-L-lysyl-[protein] + CO2 [RHEA:12188]

Sub-pathway: succinate from succinyl-CoA (ligase route)
Step 1 of 1: succinate--CoA ligase (ADP-forming) (EC 6.2.1.5); succinate--CoA ligase (GDP-forming) (EC 6.2.1.4). Genes: sucD (EV193_106163, A0A4Q7KK51), sucC (EV193_106164, A0A4Q7KM21)
  succinate + ATP + CoA = succinyl-CoA + ADP + phosphate [RHEA:17661]
  GTP + succinate + CoA = succinyl-CoA + GDP + phosphate [RHEA:22120]

Sub-pathway: fumarate from succinate (eukaryal route)
Step 1 of 1: succinate dehydrogenase (EC 1.3.5.1). Genes: EV193_106110 (A0A4Q7KKY1)
  a quinone + succinate = fumarate + a quinol [RHEA:40523]

Sub-pathway: (S)-malate from fumarate
Step 1 of 1: fumarate hydratase (EC 4.2.1.2). Genes: fumC (EV193_101254, A0A4Q7L434)
  (S)-malate = fumarate + H2O [RHEA:12460]

Not placed at a step:
Other members. Genes: EV193_111110 (A0A4Q7KEP1), EV193_103296 (A0A4Q7KVD0)
